L-lysine biosynthesis via AAA pathway in Deinococcus gobiensis I-0

Class: Amino-acid biosynthesis. Proteins placed by automatic annotation (unreviewed entries).

Sub-pathway: L-alpha-aminoadipate from 2-oxoglutarate
Step 1 of 5: homocitrate synthase (EC 2.3.3.14). Genes: DGo_CA1416 (H8GTL5)
  acetyl-CoA + 2-oxoglutarate + H2O = (2R)-homocitrate + CoA + H(+) [RHEA:12929]

Sub-pathway: L-lysine from L-alpha-aminoadipate (Thermus route)
Step 2 of 5: [amino-group carrier protein]-L-2-aminoadipate 6-kinase (EC 2.7.2.17). Genes: lysZ (DGo_CA1379, H8GT22)
  [amino-group carrier protein]-C-terminal-N-(1,4-dicarboxybutan-1-yl)-L-glutamine + ATP = [amino-group carrier protein]-C-terminal-N-(1-carboxy-5-phosphooxy-5-oxopentan-1-yl)-L-glutamine + ADP [RHEA:41944]
Step 3 of 5: [amino-group carrier protein]-6-phospho-L-2-aminoadipate reductase (EC 1.2.1.103). Genes: argC (DGo_CA1602, H8GV12)
  [amino-group carrier protein]-C-terminal-N-(1-carboxy-5-oxopentan-1-yl)-L-glutamine + phosphate + NADP(+) = [amino-group carrier protein]-C-terminal-N-(1-carboxy-5-phosphooxy-5-oxopentan-1-yl)-L-glutamine + NADPH + H(+) [RHEA:41948]
Step 4 of 5: [amino group carrier protein]-gamma-(L-lysyl)-L-glutamate aminotransferase (EC 2.6.1.118). Genes: lysJ (DGo_CA1721, H8GW98)
  [amino-group carrier protein]-C-terminal-gamma-(L-lysyl)-L-glutamate + 2-oxoglutarate = [amino-group carrier protein]-C-terminal-N-(1-carboxy-5-oxopentan-1-yl)-L-glutamine + L-glutamate [RHEA:41952]
Step 5 of 5: [amino group carrier protein]-lysine hydrolase (EC 3.5.1.130). Genes: lysK (DGo_CA0925, H8GYS5)
  [amino-group carrier protein]-C-terminal-gamma-(L-lysyl)-L-glutamate + H2O = [amino-group carrier protein]-C-terminal-L-glutamate + L-lysine [RHEA:48684]
